EMBL GEMs Prochlorococcus marinus str MIT 9515: Fatty Acid Metabolism
Organism: Prochlorococcus marinus str MIT 9515
4 reactions.
The model file names no subsystems; reactions are grouped by the subsystem or pathway that their identifiers have in BiGG, VMH, KEGG or MetaCyc, so a group may be only a fragment of its pathway.

1. Fatty acid oxidation (tetradecanoate)
   ATP + 7 CoA + 6 FAD + 6 H2O + 6 NAD+ + Tetradecanoate (n-C14:0) => 7 Acetyl-CoA + AMP + 6 FADH2 + 6 H+ + 6 NADH + Diphosphate  (cytosol)

2. FAO10
   ATP + 9 CoA + 7 FAD + 8 H2O + 8 NAD+ + Octadecenoate (n-C18:1) => 9 Acetyl-CoA + AMP + 7 FADH2 + 8 H+ + 8 NADH + Diphosphate  (cytosol)

3. Fatty acid oxidation (octadecanoate)
   ATP + 9 CoA + 8 FAD + 8 H2O + 8 NAD+ + Octadecanoate (n-C18:0) => 9 Acetyl-CoA + AMP + 8 FADH2 + 8 H+ + 8 NADH + Diphosphate  (cytosol)

4. PLCD
   H2O + Phosphatidyl 1D myo inositol => 1,2-Diacyl-sn-glycerol (dihexadecanoyl, n-C16:0) + H+ + 1D-myo-Inositol 1-phosphate  (cytosol)